Organism: Rhizobium giardinii. Proteins placed by automatic annotation (unreviewed entries).

Member: 6-carboxytetrahydropterin synthase (EC 4.1.2.50). Genes: GGD55_003751 (A0A7W8X9U5)
  7,8-dihydroneopterin 3'-triphosphate + H2O = 6-carboxy-5,6,7,8-tetrahydropterin + triphosphate + acetaldehyde + 2 H(+) [RHEA:27966]
Member: 7-carboxy-7-deazaguanine synthase (EC 4.3.99.3). Genes: queE (GGD55_003752, A0A7W8UCU2)
  6-carboxy-5,6,7,8-tetrahydropterin + H(+) = 7-carboxy-7-carbaguanine + NH4(+) [RHEA:27974]
Member: 7-cyano-7-deazaguanine synthase (EC 6.3.4.20). Genes: queC (GGD55_003750, A0A7W8X875)
  7-carboxy-7-carbaguanine + NH4(+) + 2 ATP = 7-cyano-7-carbaguanine + 2 AMP + 2 diphosphate + 2 H(+) [RHEA:27982]

Pathway: 7-cyano-7-deazaguanine biosynthesis (purine metabolism) in Rhizobium giardinii.
